AGORA2 Intestinibacter bartlettii ERR1022395: Ubiquinone and other terpenoid-quinone biosynthesis
Organism: Intestinibacter bartlettii ERR1022395
13 reactions.
Reactions are grouped by the subsystem they have in other AGORA2 strains.

1. Chorismate pyruvate lyase, EC 4.1.3.40
   chorismate => 4-hydroxybenzoate + Pyruvate  (cytoplasm)

2. Hydroxybenzoate octaprenyltransferase, EC 2.5.1.39
   4-hydroxybenzoate + all-trans-Octaprenyl diphosphate => 3-Octaprenyl-4-hydroxybenzoate + Diphosphate  (cytoplasm)

3. Octaprenyl-hydroxybenzoate decarboxylase, EC 4.1.1.-
   3-Octaprenyl-4-hydroxybenzoate + H+ => 2-Octaprenylphenol + CO2  (cytoplasm)

4. 2-Octaprenylphenol hydroxylase (anaerobic)
   2-Octaprenylphenol + 2 ATP + 3 H2O + NAD+ => 2-Octaprenyl-6-hydroxyphenol + 2 ADP + 3 H+ + NADH + 2 phosphate  (cytoplasm)

5. 2-octaprenyl-6-hydroxyphenol methylase, EC 2.1.1.222, 2.1.1.64
   2-Octaprenyl-6-hydroxyphenol + S-Adenosyl-L-methionine => 2-Octaprenyl-6-methoxyphenol + S-Adenosyl-L-homocysteine + H+  (cytoplasm)

6. 2-octaprenyl-6-methoxyphenol hydroxylase (anaerobic), EC 1.14.13.-
   2-Octaprenyl-6-methoxyphenol + 2 ATP + 3 H2O + NAD+ => 2-Octaprenyl-6-methoxy-1,4-benzoquinol + 2 ADP + 3 H+ + NADH + 2 phosphate  (cytoplasm)

7. 2-Octaprenyl-6-methoxy-benzoquinol methylase, EC 2.1.1.201
   2-Octaprenyl-6-methoxy-1,4-benzoquinol + S-Adenosyl-L-methionine => 2-Octaprenyl-3-methyl-6-methoxy- 1,4-benzoquinol + S-Adenosyl-L-homocysteine + H+  (cytoplasm)

8. 2-Octaprenyl-3-methyl-6-methoxy-1,4-benzoquinol hydroxylase (anaerobic), EC 1.14.13.-
   2-Octaprenyl-3-methyl-6-methoxy- 1,4-benzoquinol + 2 ATP + 3 H2O + NAD+ => 2-Octaprenyl-3-methyl-5-hydroxy-6-methoxy-1,4-benzoquinol + 2 ADP + 3 H+ + NADH + 2 phosphate  (cytoplasm)

9. 3-Dimethylubiquinonol 3-methyltransferase, EC 2.1.1.64
   2-Octaprenyl-3-methyl-5-hydroxy-6-methoxy-1,4-benzoquinol + S-Adenosyl-L-methionine => S-Adenosyl-L-homocysteine + H+ + Ubiquinol-8  (cytoplasm)

10. S-adenosylmethione:2-demthylmenaquinone methyltransferase (menaquinone 7), reversed, EC 2.1.1.163
   S-Adenosyl-L-homocysteine + H+ + Menaquinone 7 => 2-Demethylmenaquinone 7 + S-Adenosyl-L-methionine  (cytoplasm)

11. 1,4-dihydroxy-2-naphthoate polyprenyltransferase, EC 2.5.1.74
   2-Demethylmenaquinone 7 + CO2 + NADH + Diphosphate => 1,4-Dihydroxy-2-naphthoate + all-trans-Heptaprenyl diphosphate + NAD+  (cytoplasm)

12. 1,4-dihydroxy-2-naphthoate octaprenyltransferase, EC 2.5.1.74
   1,4-Dihydroxy-2-naphthoate + H+ + all-trans-Octaprenyl diphosphate => 2-Demethylmenaquinol 8 + CO2 + Diphosphate  (cytoplasm)

13. S-adenosylmethione:2-demthylmenaquinole methyltransferase (menaquinone 8), EC 2.1.1.163
   2-Demethylmenaquinol 8 + S-Adenosyl-L-methionine => S-Adenosyl-L-homocysteine + H+ + Menaquinol 8  (cytoplasm)